# Lj2g3v0780580 targets

Organism: Lotus japonicus
Source: PlantRegMap
Method: promoter scan with the factor's binding motif, no further support

Genes with the motif in their promoter (511):
Lj0g3v0001879, Lj0g3v0002579, Lj0g3v0002969, Lj0g3v0006939, Lj0g3v0007649, Lj0g3v0008609, Lj0g3v0008629, Lj0g3v0010689, Lj0g3v0010909, Lj0g3v0012639, Lj0g3v0013899, Lj0g3v0014009, Lj0g3v0014469, Lj0g3v0015049, Lj0g3v0015609, Lj0g3v0018289, Lj0g3v0018389, Lj0g3v0019169, Lj0g3v0019739, Lj0g3v0020249, Lj0g3v0022209, Lj0g3v0022319, Lj0g3v0022329, Lj0g3v0023059, Lj0g3v0024409,
Lj0g3v0024839, Lj0g3v0032699, Lj0g3v0033769, Lj0g3v0034279, Lj0g3v0034289, Lj0g3v0034849, Lj0g3v0035489, Lj0g3v0035499, Lj0g3v0035719, Lj0g3v0035799, Lj0g3v0036579, Lj0g3v0037169, Lj0g3v0037199, Lj0g3v0041559, Lj0g3v0043349, Lj0g3v0043369, Lj0g3v0043869, Lj0g3v0045749, Lj0g3v0046559, Lj0g3v0046589, Lj0g3v0046599, Lj0g3v0046699, Lj0g3v0049049, Lj0g3v0049269, Lj0g3v0049449,
Lj0g3v0050709, Lj0g3v0054569, Lj0g3v0054579, Lj0g3v0055179, Lj0g3v0057619, Lj0g3v0058909, Lj0g3v0059469, Lj0g3v0060699, Lj0g3v0061649, Lj0g3v0065909, Lj0g3v0067209, Lj0g3v0071119, Lj0g3v0079519, Lj0g3v0081479, Lj0g3v0081749, Lj0g3v0082649, Lj0g3v0082659, Lj0g3v0082679, Lj0g3v0084959, Lj0g3v0087399, Lj0g3v0090219, Lj0g3v0090349, Lj0g3v0094699, Lj0g3v0095609, Lj0g3v0100779,
Lj0g3v0101399, Lj0g3v0103959, Lj0g3v0104589, Lj0g3v0105399, Lj0g3v0105569, Lj0g3v0107179, Lj0g3v0109749, Lj0g3v0111129, Lj0g3v0114319, Lj0g3v0115839, Lj0g3v0118559, Lj0g3v0118569, Lj0g3v0119099, Lj0g3v0119389, Lj0g3v0120729, Lj0g3v0122619, Lj0g3v0124049, Lj0g3v0125079, Lj0g3v0125239, Lj0g3v0125929, Lj0g3v0126259, Lj0g3v0128719, Lj0g3v0129589, Lj0g3v0133039, Lj0g3v0133189,
Lj0g3v0138269, Lj0g3v0139879, Lj0g3v0142999, Lj0g3v0143549, Lj0g3v0143559, Lj0g3v0145339, Lj0g3v0152079, Lj0g3v0154629, Lj0g3v0154639, Lj0g3v0154669, Lj0g3v0156599, Lj0g3v0164559, Lj0g3v0167369, Lj0g3v0170729, Lj0g3v0174969, Lj0g3v0176899, Lj0g3v0177699, Lj0g3v0178389, Lj0g3v0178719, Lj0g3v0180509, Lj0g3v0181679, Lj0g3v0187269, Lj0g3v0188269, Lj0g3v0190859, Lj0g3v0193719,
Lj0g3v0194149, Lj0g3v0194159, Lj0g3v0194349, Lj0g3v0194569, Lj0g3v0194719, Lj0g3v0196429, Lj0g3v0196439, Lj0g3v0200429, Lj0g3v0206009, Lj0g3v0209539, Lj0g3v0209769, Lj0g3v0216249, Lj0g3v0216549, Lj0g3v0217399, Lj0g3v0220749, Lj0g3v0221809, Lj0g3v0223069, Lj0g3v0223079, Lj0g3v0225899, Lj0g3v0225959, Lj0g3v0232469, Lj0g3v0248649, Lj0g3v0248699, Lj0g3v0250809, Lj0g3v0254459,
Lj0g3v0261349, Lj0g3v0261359, Lj0g3v0262919, Lj0g3v0264049, Lj0g3v0264809, Lj0g3v0264969, Lj0g3v0264979, Lj0g3v0266089, Lj0g3v0267179, Lj0g3v0271189, Lj0g3v0277989, Lj0g3v0286819, Lj1g3v0084810, Lj1g3v0095020, Lj1g3v0095050, Lj1g3v0095070, Lj1g3v0095100, Lj1g3v0095150, Lj1g3v0114310, Lj1g3v0114330, Lj1g3v0162390, Lj1g3v0268930, Lj1g3v0395810, Lj1g3v0411450, Lj1g3v0411490,
Lj1g3v0415170, Lj1g3v0593580, Lj1g3v0627530, Lj1g3v0705130, Lj1g3v0984280, Lj1g3v1091230, Lj1g3v1092680, Lj1g3v1169750, Lj1g3v1169760, Lj1g3v1169770, Lj1g3v1182040, Lj1g3v1183580, Lj1g3v1289200, Lj1g3v1318200, Lj1g3v1343660, Lj1g3v1386670, Lj1g3v1386680, Lj1g3v1386690, Lj1g3v1525960, Lj1g3v1527370, Lj1g3v1605280, Lj1g3v1788050, Lj1g3v1809900, Lj1g3v1810170, Lj1g3v1813270,
Lj1g3v1991520, Lj1g3v2012950, Lj1g3v2035320, Lj1g3v2096000, Lj1g3v2096060, Lj1g3v2125960, Lj1g3v2295250, Lj1g3v2296510, Lj1g3v2492550, Lj1g3v2580710, Lj1g3v2580770, Lj1g3v2610300, Lj1g3v2611560, Lj1g3v2807980, Lj1g3v2938480, Lj1g3v2980340, Lj1g3v3023560, Lj1g3v3023740, Lj1g3v3024070, Lj1g3v3028260, Lj1g3v3103850, Lj1g3v3217990, Lj1g3v3404510, Lj1g3v3580420, Lj1g3v3690060,
Lj1g3v3690070, Lj1g3v3716450, Lj1g3v3716470, Lj1g3v3740430, Lj1g3v3835750, Lj1g3v3835760, Lj1g3v3847160, Lj1g3v3847300, Lj1g3v3847310, Lj1g3v3891860, Lj1g3v3948100, Lj1g3v3975640, Lj1g3v3975650, Lj1g3v4012600, Lj1g3v4081770, Lj1g3v4446590, Lj1g3v4446650, Lj1g3v4579540, Lj1g3v4693230, Lj1g3v4718630, Lj1g3v4753140, Lj1g3v4808790, Lj1g3v4918670, Lj1g3v4955140, Lj1g3v5062600,
Lj2g3v0088860, Lj2g3v0237310, Lj2g3v0248720, Lj2g3v0358850, Lj2g3v0436630, Lj2g3v0520140, Lj2g3v0571320, Lj2g3v0571330, Lj2g3v0571560, Lj2g3v0632590, Lj2g3v0632740, Lj2g3v0632840, Lj2g3v0635850, Lj2g3v0813140, Lj2g3v0914220, Lj2g3v0915000, Lj2g3v0915010, Lj2g3v0932860, Lj2g3v1002620, Lj2g3v1014210, Lj2g3v1019810, Lj2g3v1068720, Lj2g3v1142930, Lj2g3v1155170, Lj2g3v1389500,
Lj2g3v1389510, Lj2g3v1550180, Lj2g3v1659240, Lj2g3v1705450, Lj2g3v1705460, Lj2g3v1729160, Lj2g3v1828380, Lj2g3v1979640, Lj2g3v1980720, Lj2g3v1988600, Lj2g3v1988820, Lj2g3v2002030, Lj2g3v2002280, Lj2g3v2002520, Lj2g3v2017630, Lj2g3v2087690, Lj2g3v2124260, Lj2g3v2292680, Lj2g3v2315200, Lj2g3v2512070, Lj2g3v2843560, Lj2g3v2843570, Lj2g3v2843580, Lj2g3v2902330, Lj2g3v2905070,
Lj2g3v3090730, Lj2g3v3413390, Lj3g3v0002220, Lj3g3v0139540, Lj3g3v0257330, Lj3g3v0277880, Lj3g3v0290590, Lj3g3v0324650, Lj3g3v0334660, Lj3g3v0421670, Lj3g3v0424090, Lj3g3v0428600, Lj3g3v0548520, Lj3g3v0548550, Lj3g3v0662800, Lj3g3v0663810, Lj3g3v0669110, Lj3g3v0681700, Lj3g3v0681750, Lj3g3v0681810, Lj3g3v0719870, Lj3g3v0755170, Lj3g3v0765880, Lj3g3v0797550, Lj3g3v0807650,
Lj3g3v0820920, Lj3g3v0821190, Lj3g3v0824770, Lj3g3v0950180, Lj3g3v0950380, Lj3g3v0965630, Lj3g3v0965750, Lj3g3v0966170, Lj3g3v1064880, Lj3g3v1113530, Lj3g3v1129010, Lj3g3v1146010, Lj3g3v1294530, Lj3g3v1377990, Lj3g3v1378000, Lj3g3v1407310, Lj3g3v1417000, Lj3g3v1421840, Lj3g3v1440310, Lj3g3v1517450, Lj3g3v1788860, Lj3g3v1993770, Lj3g3v2210380, Lj3g3v2309750, Lj3g3v2388610,
Lj3g3v2691740, Lj3g3v2693340, Lj3g3v2693480, Lj3g3v2746100, Lj3g3v2768260, Lj3g3v2851240, Lj3g3v2886950, Lj3g3v2887150, Lj3g3v3016600, Lj3g3v3081240, Lj3g3v3200830, Lj3g3v3386540, Lj4g3v0070770, Lj4g3v0072250, Lj4g3v0072260, Lj4g3v0072280, Lj4g3v0072300, Lj4g3v0072330, Lj4g3v0098320, Lj4g3v0151530, Lj4g3v0153760, Lj4g3v0153770, Lj4g3v0166420, Lj4g3v0177590, Lj4g3v0227810,
Lj4g3v0286090, Lj4g3v0286100, Lj4g3v0336170, Lj4g3v0336590, Lj4g3v0412850, Lj4g3v0462500, Lj4g3v0462540, Lj4g3v0462630, Lj4g3v0462690, Lj4g3v0484330, Lj4g3v0486270, Lj4g3v0486300, Lj4g3v0586760, Lj4g3v0599880, Lj4g3v0620160, Lj4g3v0654700, Lj4g3v0669570, Lj4g3v0758350, Lj4g3v0768490, Lj4g3v0816850, Lj4g3v1062300, Lj4g3v1089320, Lj4g3v1119480, Lj4g3v1212320, Lj4g3v1259310,
Lj4g3v1273710, Lj4g3v1287370, Lj4g3v1316260, Lj4g3v1327780, Lj4g3v1328890, Lj4g3v1335050, Lj4g3v1335090, Lj4g3v1388300, Lj4g3v1389380, Lj4g3v1399850, Lj4g3v1477220, Lj4g3v1539290, Lj4g3v1586930, Lj4g3v1614650, Lj4g3v1658930, Lj4g3v1881590, Lj4g3v1881600, Lj4g3v1936630, Lj4g3v1947730, Lj4g3v1983460, Lj4g3v2020420, Lj4g3v2020440, Lj4g3v2020570, Lj4g3v2310320, Lj4g3v2400870,
Lj4g3v2501620, Lj4g3v2742860, Lj4g3v2871920, Lj4g3v2951210, Lj4g3v3042700, Lj4g3v3113400, Lj5g3v0279340, Lj5g3v0296230, Lj5g3v0510960, Lj5g3v0529390, Lj5g3v0586620, Lj5g3v0615340, Lj5g3v0615720, Lj5g3v0615770, Lj5g3v0615920, Lj5g3v0641440, Lj5g3v0670020, Lj5g3v0670200, Lj5g3v0670320, Lj5g3v0670330, Lj5g3v0757260, Lj5g3v0780670, Lj5g3v0817510, Lj5g3v0855870, Lj5g3v0868230,
Lj5g3v0868240, Lj5g3v0921070, Lj5g3v0962750, Lj5g3v0998620, Lj5g3v0998690, Lj5g3v1004500, Lj5g3v1131900, Lj5g3v1131910, Lj5g3v1131970, Lj5g3v1206610, Lj5g3v1359450, Lj5g3v1360460, Lj5g3v1360470, Lj5g3v1381580, Lj5g3v1412690, Lj5g3v1412750, Lj5g3v1415300, Lj5g3v1427910, Lj5g3v1498230, Lj5g3v1697520, Lj5g3v1722660, Lj5g3v1889560, Lj5g3v1913990, Lj5g3v1987560, Lj5g3v1999130,
Lj5g3v1999140, Lj5g3v2045560, Lj5g3v2236540, Lj5g3v2239730, Lj6g3v0084300, Lj6g3v0098510, Lj6g3v0204580, Lj6g3v0410540, Lj6g3v0433890, Lj6g3v0463460, Lj6g3v0528450, Lj6g3v0528460, Lj6g3v0778560, Lj6g3v0778570, Lj6g3v0778660, Lj6g3v0898690, Lj6g3v0927460, Lj6g3v1048910, Lj6g3v1211480, Lj6g3v1211960, Lj6g3v1573460, Lj6g3v1589760, Lj6g3v1692520, Lj6g3v1692750, Lj6g3v1880040,
Lj6g3v1904470, Lj6g3v1915870, Lj6g3v1916000, Lj6g3v1931720, Lj6g3v2255740, Lj6g3v2271010, Lj6g3v2274370, Ljchlorog3v0011610, Ljchlorog3v0011710, Ljchlorog3v0011730, Ljchlorog3v0012980
